Zymosterol biosynthesis in Canis lupus dingo

Class: Steroid biosynthesis. Proteins placed by automatic annotation (unreviewed entries).

Sub-pathway: zymosterol from lanosterol
Step 5 of 6: 3beta-hydroxysteroid 3-dehydrogenase (EC 1.1.1.270); 17beta-estradiol 17-dehydrogenase (EC 1.1.1.62); 3beta-(or 20alpha)-hydroxysteroid dehydrogenase (EC 1.1.1.210). Genes: HSD17B7 (A0A8C0JKH1)
  a 3beta-hydroxysteroid + NADP(+) = a 3-oxosteroid + NADPH + H(+) [RHEA:34787]
  3-dehydro-4alpha-methylzymosterol + NADPH + H(+) = 4alpha-methylzymosterol + NADP(+) [RHEA:36379]
  4alpha-methyl-5alpha-cholest-8-en-3-one + NADPH + H(+) = 4alpha-methyl-5alpha-cholest-8-en-3beta-ol + NADP(+) [RHEA:46832]
  zymosterone + NADPH + H(+) = zymosterol + NADP(+) [RHEA:33459]
  17beta-estradiol + NADP(+) = estrone + NADPH + H(+) [RHEA:24616]
  5alpha-androstane-3beta,17beta-diol + NADP(+) = 17beta-hydroxy-5alpha-androstan-3-one + NADPH + H(+) [RHEA:16297]
  4alpha-methyl-5alpha-cholest-7-en-3beta-ol + NADP(+) = 4alpha-methyl-5alpha-cholest-7-en-3-one + NADPH + H(+) [RHEA:18409]
  5alpha-cholest-8-en-3-one + NADPH + H(+) = 5alpha-cholest-8-en-3beta-ol + NADP(+) [RHEA:46852]
